# Secondary metabolism > terpenoids > carotenoid biosynthesis > xanthophylls > carotenoid hydroxylase activities > carotenoid hydroxylase

Organism: Cucumis sativus L.
Source: MapMan bin assignment (PLAZA 5.0)

Genes assigned to this bin (1):
- CsaV3_4G007300

Identifier: 9.1.6.2.1.4
Parent bin: Secondary metabolism > terpenoids > carotenoid biosynthesis > xanthophylls > carotenoid hydroxylase activities
